MapMan bin: Protein biosynthesis > translation initiation > Pre-Initiation Complex (PIC) module > eIF3 mRNA-to-PIC binding complex > component *(eIF3a)
Species: Solanum tuberosum
Database: MapMan bin assignment (Mercator4 v7, UniTato)
Identifier: 17.3.1.3.1
Parent bin: Protein biosynthesis > translation initiation > Pre-Initiation Complex (PIC) module > eIF3 mRNA-to-PIC binding complex

Genes assigned to this bin (2):
- Soltu.DM.10G023450
- Soltu.DM.09G002520
